Organism: Rattus norvegicus (translated from human by orthology)

Regulation collected from pathway and interaction resources:
- Foxp3 regulates transcription of [this gene product] [HTRIdb; PMID 20554955]

Target: Mreg
Identifier: D4A9U9